Pathway: Two-component system - Planococcus glaciei
KEGG pathway pgq02020
Organism: Planococcus glaciei (Prokaryotes > Bacteria > Bacilli > Planococcus)
Projected from a reference pathway through KEGG orthologs, so not all of it need apply to this organism.
Class: Environmental Information Processing > Signal transduction

[Interactions and regulation (reference wiring, genes placed by orthology)]
  FK545_14960 [phoB1] induces expression of FK545_06770 [ALP].
  FK545_09760 [desK] activates FK545_09765 [desR] by phosphorylation.
  FK545_09765 [desR] induces expression of FK545_09755 [FAD6].
  FK545_03865 [liaR] induces expression of FK545_03845 [liaI], FK545_03850 [liaH] and FK545_03865 [liaR].
  Oxygen is linked to FK545_19450 [resE] (relation type not given).
  FK545_19450 [resE] activates FK545_19455 [resD] by phosphorylation.
  FK545_17185 [nreC] induces expression of FK545_17175 [nreA], FK545_17185 [nreC], narH, narJ and narI.
  Bacitracin is linked to FK545_16940 [bceS] (relation type not given).
  FK545_16940 [bceS] activates FK545_16935 [bceR] by phosphorylation.
  FK545_16935 [bceR] induces expression of FK545_16950 [bceB].
  Bacitracin is linked to FK545_12205 [braD] (relation type not given).
  FK545_12190 [braS] activates FK545_12185 [braR] by phosphorylation.
  FK545_12185 [braR] induces expression of FK545_12205 [braD] and FK545_16950 [bceB].
  FK545_01120 [arlS] activates FK545_01125 [arlR] by phosphorylation.
  FK545_03305 [spo0F] activates FK545_15490 [spo0B] by phosphorylation.
  FK545_15490 [spo0B] activates spo0A by phosphorylation.
  (S)-Malate is linked to dcuS (relation type not given).
  FK545_11125 [yesM] activates FK545_11110 [yesN] by phosphorylation.

[Genes]
  FK545_14960: response regulator transcription factor [K07658]
  FK545_06770: alkaline phosphatase [K01077; EC 3.1.3.1]
  FK545_03810: tripartite tricarboxylate transporter TctB family protein [K07794]
  FK545_03805: tripartite tricarboxylate transporter substrate binding protein [K07795]
  FK545_19450: cell wall metabolism sensor histidine kinase WalK [K07651; EC 2.7.13.3]
  FK545_19455: response regulator transcription factor [K07775]
  FK545_07165: response regulator transcription factor [K07668]
  FK545_16940: HAMP domain-containing histidine kinase [K11629; EC 2.7.13.3]
  FK545_16935: response regulator transcription factor [K11630]
  FK545_16950: FtsX-like permease family protein [K11632]
  FK545_12205: ABC transporter ATP-binding protein [K19083]
  FK545_12190: HAMP domain-containing histidine kinase [K19081; EC 2.7.13.3]
  FK545_12185: response regulator transcription factor [K19082]
  FK545_10545: hypothetical protein [K03739]
  FK545_13555: ABC transporter ATP-binding protein [K11635]
  FK545_02480: SH3 domain-containing protein [K07260; EC 3.4.17.14]
  FK545_10120: M15 family metallopeptidase [K07260; EC 3.4.17.14]
  FK545_01120: cell wall metabolism sensor histidine kinase WalK [K18940; EC 2.7.13.3]
  FK545_01125: response regulator transcription factor [K18941]
  FK545_03305: response regulator [K02490]
  FK545_15490: sporulation protein [K06375; EC 2.7.-.-]
  spo0A (FK545_16205): sporulation transcription factor Spo0A [K07699]
  dcuS (FK545_11540): two-component system sensor histidine kinase DcuS [K11614; EC 2.7.13.3]
  FK545_01755: NAD-dependent malic enzyme [K00027; EC 1.1.1.38]
  FK545_06000: histidine kinase [K08082; EC 2.7.13.3]
  narH (FK545_17160): nitrate reductase subunit beta [K00371; EC 1.7.5.1, 1.7.99.-]
  narI (FK545_17170): respiratory nitrate reductase subunit gamma [K00374; EC 1.7.5.1, 1.7.99.-]
  narJ (FK545_17165): nitrate reductase molybdenum cofactor assembly chaperone [K00373]
  FK545_01525: response regulator transcription factor [K07692]
  FK545_09760: sensor histidine kinase [K07778; EC 2.7.13.3]
  FK545_09765: response regulator transcription factor [K07693]
  FK545_09755: fatty acid desaturase [K10255; EC 1.14.19.23, 1.14.19.45]
  FK545_03865: response regulator transcription factor [K11618]
  FK545_03845: ABC transporter permease [K11619]
  FK545_03850: PspA/IM30 family protein [K11620]
  FK545_03855: hypothetical protein [K11622]
  FK545_17185: response regulator transcription factor [K07696]
  FK545_17175: GAF domain-containing protein [K10851]
  FK545_03945: hypothetical protein [K02651]
  FK545_03965: AAA family ATPase [K02282]
  FK545_03955: hypothetical protein [K12510]
  FK545_09840: P-II family nitrogen regulator [K04751]
  FK545_06335: 3-oxoacid CoA-transferase subunit
  FK545_03355: acetyl-CoA C-acetyltransferase [K00626; EC 2.3.1.9]
  FK545_15415: prepilin-type N-terminal cleavage/methylation domain-containing protein [K02650]
  FK545_02675: hypothetical protein [K11688]
  FK545_05505: DctP family TRAP transporter solute-binding subunit [K11688]
  FK545_11580: DctP family TRAP transporter solute-binding subunit [K11688]
  FK545_17985: DctP family TRAP transporter solute-binding subunit [K11688]
  FK545_02670: TRAP transporter small permease [K11689]
  FK545_04480: TRAP transporter small permease [K11689]
  FK545_05500: TRAP transporter small permease [K11689]
  FK545_02665: TRAP transporter large permease subunit [K11690]
  FK545_17975: TRAP transporter large permease [K11690]
  FK545_11125: sensor histidine kinase [K07718; EC 2.7.13.3]
  FK545_11110: response regulator [K07720]
  FK545_12790: cytochrome d ubiquinol oxidase subunit II [K00426; EC 7.1.1.7]
